Akkermansia muciniphila AMDK-1

Carbohydrate-active enzymes of this genome, by CAZy family (locus or protein name [GenBank protein]).
Taxonomy ID: 239935
Lineage: cellular organisms; Bacteria; Pseudomonadati; PVC group; Verrucomicrobiota; Verrucomicrobiia; Verrucomicrobiales; Akkermansiaceae; Akkermansia
Glycoside Hydrolases (GH) in 58 proteins; GlycosylTransferases (GT) in 50 proteins; Polysaccharide Lyases (PL) in 1 proteins; Carbohydrate Esterases (CE) in 4 proteins; Carbohydrate-Binding Modules (CBM) in 7 proteins

GH2
  CUB89_09505 [AYR28768.1]
  CUB89_01915 [AYR27437.1]
  CUB89_03475 [AYR27714.1]
  CUB89_04765 [AYR27954.1]
  CUB89_09500 [AYR28767.1]
  CUB89_09495 [AYR28766.1]
GH3
  CUB89_07150 [AYR28370.1]
GH13
  CUB89_09620 [AYR28787.1]
  CUB89_09045 [AYR28691.1]
  CUB89_08735 [AYR28642.1]
GH16
  CUB89_07160 (fragment) [AYR28372.1]
  CUB89_07155 (fragment) [AYR28371.1]
  CUB89_01230 [AYR27316.1]
GH20
  CUB89_04205 [AYR27849.1]
  CUB89_00620 [AYR27210.1]
  CUB89_08190 [AYR28550.1]
  CUB89_04350 [AYR29299.1]
  CUB89_06920 [AYR28329.1]
  CUB89_06980 (fragment) [AYR28341.1]
  CUB89_08715 [AYR28638.1]
  CUB89_09485 [AYR28765.1]
  CUB89_07675 [AYR29342.1]
  CUB89_06985 (fragment) [AYR28342.1]
  CUB89_07680 [AYR28465.1]
  CUB89_02210 [AYR27487.1]
GH27
  CUB89_11790 [AYR29171.1]
GH29
  CUB89_06735 [AYR28298.1]
  CUB89_02060 [AYR27458.1]
  CUB89_04225 [AYR27852.1]
  CUB89_11830 [AYR29177.1]
GH31
  CUB89_08435 [AYR28591.1]
GH31+CBM32
  CUB89_00730 [AYR27232.1]
GH33
  CUB89_02970 [AYR27624.1]
  CUB89_08595 [AYR28617.1]
GH35
  CUB89_01505 [AYR27363.1]
GH35+CBM32
  CUB89_09385 [AYR28748.1]
GH36
  CUB89_05470 [AYR28071.1]
  CUB89_03595 [AYR27736.1]
  CUB89_02125 [AYR27470.1]
GH43
  CUB89_01095 [AYR27294.1]
GH57
  CUB89_08445 [AYR28593.1]
GH63
  CUB89_11375 [AYR29102.1]
GH77
  CUB89_09710 [AYR28805.1]
GH84
  CUB89_06435 [AYR28247.1]
  CUB89_04140 [AYR27836.1]
GH89
  CUB89_06395 [AYR28241.1]
  CUB89_11590 [AYR29139.1]
GH95
  CUB89_00130 [AYR27122.1]
  CUB89_05615 [AYR28099.1]
GH97
  CUB89_10735 [AYR28987.1]
GH105
  CUB89_02180 [AYR27481.1]
GH109
  CUB89_02490 [AYR27534.1]
  CUB89_06690 [AYR28289.1]
GH110
  CUB89_10495 [AYR28947.1]
GH177
  CUB89_11640 [AYR29144.1]
GH181
  CUB89_10085 [AYR28871.1]
GT2
  CUB89_07295 [AYR28397.1]
  CUB89_07230 [AYR28384.1]
  CUB89_02900 [AYR27612.1]
  CUB89_02905 [AYR27613.1]
  CUB89_07285 (fragment) [AYR28395.1]
  CUB89_02600 [AYR27556.1]
  CUB89_01415 [AYR27349.1]
  CUB89_07215 [AYR28381.1]
  CUB89_00415 [AYR27171.1]
  CUB89_09915 [AYR28842.1]
  CUB89_09920 [AYR28843.1]
  CUB89_02590 [AYR27554.1]
  CUB89_07275 [AYR28393.1]
  CUB89_01430 [AYR27351.1]
  CUB89_02615 [AYR27559.1]
  CUB89_08970 [AYR28679.1]
  CUB89_03685 [AYR27752.1]
GT4
  CUB89_03980 [AYR27809.1]
  CUB89_07235 [AYR28385.1]
  CUB89_07260 [AYR28390.1]
  CUB89_08440 [AYR28592.1]
  CUB89_10825 [AYR29002.1]
  CUB89_00375 [AYR27164.1]
  CUB89_01440 [AYR27353.1]
  CUB89_07240 [AYR28386.1]
  CUB89_07265 [AYR28391.1]
GT8
  CUB89_02895 (fragment) [AYR27611.1]
  CUB89_01410 [AYR27348.1]
  CUB89_02580 [AYR27552.1]
GT9
  CUB89_01420 [AYR27350.1]
GT10
  CUB89_01445 [AYR27354.1]
GT11
  CUB89_02595 [AYR27555.1]
  CUB89_00020 [AYR27105.1]
GT19
  CUB89_07465 [AYR28426.1]
GT26
  CUB89_02265 [AYR27494.1]
GT28
  CUB89_00905 (MurG) [AYR27259.1]
  CUB89_02755 (fragment) [AYR27583.1]
GT30
  CUB89_03810 [AYR27776.1]
GT32
  CUB89_00015 [AYR27104.1]
  CUB89_09075 [AYR28696.1]
GT35
  CUB89_05355 [AYR28054.1]
GT51
  CUB89_11480 [AYR29119.1]
  CUB89_05705 [AYR28117.1]
  CUB89_07060 [AYR28356.1]
GT101
  CUB89_07280 [AYR28394.1]
GT119
  CUB89_00895 [AYR27257.1]
  CUB89_00900 [AYR27258.1]
GTnc
  CUB89_02875 [AYR27607.1]
  CUB89_00385 (fragment) [AYR27166.1]
  CUB89_01460 [AYR27356.1]
PL38
  CUB89_01545 [AYR27368.1]
CE4
  CUB89_10305 [AYR28912.1]
CE9
  CUB89_02630 (NagA) [AYR27562.1]
CE11
  CUB89_08220 [AYR28556.1]
CE20
  CUB89_03915 [AYR27796.1]
CBM32+GH123
  CUB89_01810 [AYR27418.1]
CBM50
  CUB89_01900 [AYR27435.1]
CBM50+CBM50
  CUB89_00890 [AYR27256.1]
CBM51
  CUB89_10630 [AYR28970.1]
CBM51+GH110
  CUB89_03780 [AYR27770.1]